A KEGG organism pathway
Organism: Paenibacillus lutimineralis (Prokaryotes > Bacteria > Bacilli > Paenibacillus)
The steps and any description are KEGG's general ones. This genome's genes are matched to them by orthology.

Genes:
- EI981_06200: Ku protein [K10979]
- EI981_06190: DNA polymerase domain-containing protein [K01971; EC 6.5.1.1]
- EI981_06195: DNA ligase [K01971; EC 6.5.1.1]

This pathway is Non-homologous end-joining - Paenibacillus lutimineralis.
KEGG pathway plut03450
Class: Genetic Information Processing > Replication and repair
